One subsystem of EMBL GEMs Pseudomonas sagittaria JCM 18195, a genome-scale metabolic model of Pseudomonas sagittaria JCM 18195: 3 reactions.
The model file names no subsystems; reactions are grouped by the subsystem or pathway that their identifiers have in BiGG, VMH, KEGG or MetaCyc, so a group may be only a fragment of its pathway.

1. PLCD
   H2O + Phosphatidyl 1D myo inositol => 1,2-Diacyl-sn-glycerol (dihexadecanoyl, n-C16:0) + H+ + 1D-myo-Inositol 1-phosphate  (cytosol)

2. PLIPA1E160, EC 3.1.1.32
   H2O + Phosphatidylethanolamine (dihexadecanoyl, n-C16:0) => 2-Acyl-sn-glycero-3-phosphoethanolamine (n-C16:0) + H+ + Hexadecanoate (n-C16:0)  (cytosol)

3. PLIPA1E180, EC 3.1.1.32
   H2O + Phosphatidylethanolamine (dioctadecanoyl, n-C18:0) => 2-Acyl-sn-glycero-3-phosphoethanolamine (n-C18:0) + H+ + Octadecanoate (n-C18:0)  (cytosol)

Subsystem: Fatty Acid Metabolism